A KEGG organism pathway
Organism: Streptomyces seoulensis (Prokaryotes > Bacteria > Actinomycetota > Streptomyces)
Genes are placed on KEGG's reference pathway by orthology. The organism may not use every step.

Reaction sequence 1:
1. Sulfate <=> Adenylyl sulfate. ATP + Sulfate <=> Diphosphate + Adenylyl sulfate (R00529, EC 2.7.7.4). Catalysed by sulfate adenylyltransferase subunit 1: D0Z67_23285, D0Z67_23840; sulfate adenylyltransferase subunit 2: cysD (D0Z67_23290), cysD (D0Z67_23835).
2. Adenylyl sulfate => 3'-Phosphoadenylyl sulfate. ATP + Adenylyl sulfate <=> ADP + 3'-Phosphoadenylyl sulfate (R00509, EC 2.7.1.25). Catalysed by adenylylsulfate kinase: cysC (D0Z67_23295), cysC (D0Z67_23830).
3. 3'-Phosphoadenylyl sulfate => Sulfite. Thioredoxin + 3'-Phosphoadenylyl sulfate <=> Thioredoxin disulfide + Sulfite + Adenosine 3',5'-bisphosphate (R02021, EC 1.8.4.8). Catalysed by phosphoadenosine phosphosulfate reductase: D0Z67_23300.
4. Sulfite <=> Hydrogen sulfide. Hydrogen sulfide + 6 Oxidized ferredoxin + 3 H2O <=> Sulfite + 6 Reduced ferredoxin + 6 H+ (R00859, EC 1.8.7.1). Catalysed by sulfite reductase (ferredoxin): D0Z67_23310.

Further reactions:
* O-Acetyl-L-serine + Hydrogen sulfide => L-Cysteine. O-Acetyl-L-serine + Hydrogen sulfide <=> L-Cysteine + Acetate (R00897, EC 2.5.1.47). Catalysed by cysteine synthase: D0Z67_02185.
* Thiosulfate => Tetrathionate. 2 Thiosulfate + Decylubiquinone <=> Tetrathionate + Decylubiquinol (R07177, EC 1.8.5.2). Catalysed by thiosulfate dehydrogenase (quinone) large subunit: D0Z67_17630.
* O-Succinyl-L-homoserine + Hydrogen sulfide => Succinate + L-Homocysteine. O-Succinyl-L-homoserine + Hydrogen sulfide <=> L-Homocysteine + Succinate (R01288, EC 2.5.1.48). Catalysed by cystathionine gamma-synthase: D0Z67_18400.
* Thiosulfate => Sulfite. Thiosulfate + Cyanide ion <=> Sulfite + Thiocyanate (R01931, EC 2.8.1.1). Catalysed by thiosulfate/3-mercaptopyruvate sulfurtransferase: D0Z67_22285, D0Z67_13405.
* L-Homoserine => O-Succinyl-L-homoserine. Succinyl-CoA + L-Homoserine <=> CoA + O-Succinyl-L-homoserine (R01777, EC 2.3.1.46). Catalysed by homoserine O-acetyltransferase/O-succinyltransferase: D0Z67_25730.
* Taurine => Sulfite. Taurine + 2-Oxoglutarate + Oxygen <=> Sulfite + Aminoacetaldehyde + Succinate + CO2 (R05320, EC 1.14.11.17). Catalysed by taurine dioxygenase: D0Z67_24900.
* Alkanesulfonate => Sulfite. Alkanesulfonate + Reduced FMN + Oxygen <=> Aldehyde + FMN + Sulfite + H2O (R07210, EC 1.14.14.5). Catalysed by FMN reductase: ssuE (D0Z67_24960), D0Z67_28570; alkanesulfonate monooxygenase: D0Z67_24915, D0Z67_02530.
* Methanesulfonic acid => Sulfite. Methanesulfonic acid + Reduced FMN + Oxygen <=> FMN + Sulfite + H2O + Formaldehyde (R10206, EC 1.14.14.34, 1.14.14.5). Catalysed by FMN reductase: ssuE, D0Z67_28570; alkanesulfonate monooxygenase: D0Z67_24915, D0Z67_02530.

Other genes on the map:
* D0Z67_24890: ABC transporter substrate-binding protein [K15551]
* D0Z67_24885: ABC transporter permease [K15552]
* D0Z67_24895: ABC transporter ATP-binding protein [K10831; EC 7.6.2.7]
* D0Z67_02525: ABC transporter substrate-binding protein [K15553]
* D0Z67_22195: ABC transporter substrate-binding protein [K15553]
* D0Z67_23280: aliphatic sulfonate ABC transporter substrate-binding protein [K15553]
* D0Z67_02515: ABC transporter permease [K15554]
* D0Z67_23270: ABC transporter permease [K15554]
* D0Z67_22190: ABC transporter permease [K15554]
* D0Z67_02520: ABC transporter ATP-binding protein [K15555; EC 7.6.2.14]
* D0Z67_23275: ABC transporter ATP-binding protein [K15555; EC 7.6.2.14]
* D0Z67_22185: ABC transporter ATP-binding protein [K15555; EC 7.6.2.14]

This pathway is Sulfur metabolism - Streptomyces seoulensis.
KEGG pathway sseo00920
Class: Metabolism > Energy metabolism

Sulfur is an essential element for life and the metabolism of organic sulfur compounds plays an important role in the global sulfur cycle. Sulfur occurs in various oxidation states ranging from +6 in sulfate to -2 in sulfide (H2S). Sulfate reduction can occur in both an energy consuming assimilatory pathway and an energy producing dissimilatory pathway. The assimilatory pathway, which is found in a wide range of organisms, produces reduced sulfur compounds for the biosynthesis of S-containing amino acids and does not lead to direct excretion of sulfide. In the dissimilatory pathway, which is restricted to obligatory anaerobic bacterial and archaeal lineages, sulfate (or sulfur) is the terminal electron acceptor of the respiratory chain producing large quantities of inorganic sulfide. Both pathways start from the activation of sulfate by reaction with ATP to form adenylyl sulfate (APS). In the assimilatory pathway APS is converted to 3'-phosphoadenylyl sulfate (PAPS) and then reduced to sulfite, and sulfite is further reduced to sulfide by the assimilatory sulfite reductase. In the dissimilatory pathway APS is directly reduced to sulfite, and sulfite is further reduced to sulfide by the dissimilatory sulfite reductase. The capacity for oxidation of sulfur is quite widespread among bacteria and archaea, comprising phototrophs and chemolithoautotrophs. The SOX (sulfur-oxidation) system is a well-known sulfur oxidation pathway and is found in both photosynthetic and non-photosynthetic sulfur-oxidizing bacteria. Green sulfur bacteria and purple sulfur bacteria carry out anoxygenic photosynthesis with reduced sulfur compounds such as sulfide and elemental sulfur, as well as thiosulfate (in some species with the SOX system), as the electron donor for photoautotrophic growth. In some chemolithoautotrophic sulfur oxidizers (such as Thiobacillus denitrificans), it has been suggested that dissimilatory sulfur reduction enzymes operate in the reverse direction, forming a sulfur oxidation pathway from sulfite to APS and then to sulfate.

Modules complete in this genome:
* Assimilatory sulfate reduction, sulfate => H2S (M00176)
